Pathway: Citrate cycle (TCA cycle) - Necator americanus (New World hookworm)
KEGG pathway nai00020
Organism: Necator americanus (New World hookworm) (Eukaryotes > Animals > other Ecdysozoa > Nematodes)
Derived from the reference map by orthology, which does not show that the pathway is active here.
Class: Metabolism > Carbohydrate metabolism

The citrate cycle (TCA cycle, Krebs cycle) is an important aerobic pathway for the final steps of the oxidation of carbohydrates and fatty acids. The cycle starts with acetyl-CoA, the activated form of acetate, derived from glycolysis and pyruvate oxidation for carbohydrates and from beta oxidation of fatty acids. The two-carbon acetyl group in acetyl-CoA is transferred to the four-carbon compound of oxaloacetate to form the six-carbon compound of citrate. In a series of reactions two carbons in citrate are oxidized to CO2 and the reaction pathway supplies NADH for use in the oxidative phosphorylation and other metabolic processes. The pathway also supplies important precursor metabolites including 2-oxoglutarate. At the end of the cycle the remaining four-carbon part is transformed back to oxaloacetate. According to the genome sequence data, many organisms seem to lack genes for the full cycle, but contain genes for specific segments.

## Citrate cycle, first carbon oxidation, oxaloacetate => 2-oxoglutarate (module M00010, complete in this genome)
1. Oxaloacetate + Acetyl-CoA <=> Citrate. Citrate + CoA <=> Acetyl-CoA + H2O + Oxaloacetate (R00351, EC 2.3.3.1). Catalysed by citrate synthase: NECAME_12819.
2. Citrate <=> Isocitrate. Citrate <=> cis-Aconitate + H2O (R01325, EC 4.2.1.3). Catalysed by aconitate hydratase: NECAME_05988. Then: Isocitrate <=> cis-Aconitate + H2O (R01900, EC 4.2.1.3). Catalysed by aconitate hydratase: NECAME_05988. Alternatively: Citrate <=> Isocitrate (R01324, EC 4.2.1.3). Catalysed by aconitate hydratase: NECAME_05988.
3. Isocitrate => 2-Oxoglutarate. Isocitrate + NADP+ <=> Oxalosuccinate + NADPH + H+ (R01899, EC 1.1.1.42). Catalysed by isocitrate dehydrogenase: NECAME_01564, NECAME_09534. Then: Oxalosuccinate <=> 2-Oxoglutarate + CO2 (R00268, EC 1.1.1.42). Catalysed by isocitrate dehydrogenase: NECAME_01564, NECAME_09534. Alternatively: Isocitrate + NADP+ <=> 2-Oxoglutarate + CO2 + NADPH + H+ (R00267, EC 1.1.1.42). Catalysed by isocitrate dehydrogenase: NECAME_01564, NECAME_09534. Alternatively: Isocitrate + NAD+ <=> 2-Oxoglutarate + CO2 + NADH + H+ (R00709, EC 1.1.1.41). Catalysed by isocitrate dehydrogenase (NAD+): NECAME_05710, NECAME_09355, NECAME_10978, NECAME_17070.

## Pyruvate oxidation, pyruvate => acetyl-CoA (module M00307, complete in this genome)
1. Pyruvate + Thiamin diphosphate => 2-(alpha-Hydroxyethyl)thiamine diphosphate. Pyruvate + Thiamin diphosphate <=> 2-(alpha-Hydroxyethyl)thiamine diphosphate + CO2 (R00014, EC 1.2.4.1). Catalysed by pyruvate dehydrogenase E1 component subunit alpha: NECAME_09375; pyruvate dehydrogenase E1 component subunit beta: NECAME_16173.
2. 2-(alpha-Hydroxyethyl)thiamine diphosphate + Enzyme N6-(lipoyl)lysine <=> [Dihydrolipoyllysine-residue acetyltransferase] S-acetyldihydrolipoyllysine + Thiamin diphosphate (R03270, EC 1.2.4.1). Catalysed by pyruvate dehydrogenase E1 component subunit alpha: NECAME_09375; pyruvate dehydrogenase E1 component subunit beta: NECAME_16173.
3. [Dihydrolipoyllysine-residue acetyltransferase] S-acetyldihydrolipoyllysine <=> Acetyl-CoA + Enzyme N6-(dihydrolipoyl)lysine. Acetyl-CoA + Enzyme N6-(dihydrolipoyl)lysine <=> CoA + [Dihydrolipoyllysine-residue acetyltransferase] S-acetyldihydrolipoyllysine (R02569, EC 2.3.1.12). Catalysed by pyruvate dehydrogenase E2 component (dihydrolipoyllysine-residue acetyltransferase): NECAME_08371.
  Alternative to steps 1-3: Pyruvate => Acetyl-CoA. Pyruvate + CoA + NAD+ <=> Acetyl-CoA + CO2 + NADH + H+ (R00209, EC 1.2.1.104). Catalysed by pyruvate dehydrogenase E1 component subunit alpha: NECAME_09375; pyruvate dehydrogenase E1 component subunit beta: NECAME_16173; pyruvate dehydrogenase E2 component (dihydrolipoyllysine-residue acetyltransferase): NECAME_08371. Alternatively: 2 Reduced ferredoxin + Acetyl-CoA + CO2 + 2 H+ <=> 2 Oxidized ferredoxin + Pyruvate + CoA (R01196, EC 1.2.7.1). Catalysed by pyruvate-ferredoxin/flavodoxin oxidoreductase: NECAME_17272. Alternatively: Pyruvate + CoA + Oxidized flavodoxin <=> Acetyl-CoA + CO2 + Reduced flavodoxin (R10866, EC 1.2.8.1). Catalysed by pyruvate-ferredoxin/flavodoxin oxidoreductase: NECAME_17272.
4. Enzyme N6-(dihydrolipoyl)lysine <=> Enzyme N6-(lipoyl)lysine. Reaction R07618. No gene is listed for this step.

## Citrate cycle (TCA cycle, Krebs cycle) (module M00009, partly present)
1. Acetyl-CoA + Oxaloacetate <=> Citrate. Reaction R00351 (NECAME_12819), as in step 1 of module M00010.
2. Citrate <=> Isocitrate. Reaction R01325 (NECAME_05988), as in step 2 of module M00010. Then: Reaction R01900 (NECAME_05988), as in step 2 of module M00010. Alternatively: Reaction R01324 (NECAME_05988), as in step 2 of module M00010.
3. Isocitrate => 2-Oxoglutarate. Reaction R01899 (NECAME_01564, NECAME_09534), as in step 3 of module M00010. Then: Reaction R00268 (NECAME_01564, NECAME_09534), as in step 3 of module M00010. Alternatively: Reaction R00267 (NECAME_01564, NECAME_09534), as in step 3 of module M00010. Alternatively: Reaction R00709 (NECAME_05710, NECAME_09355, NECAME_10978, NECAME_17070), as in step 3 of module M00010.
4. 2-Oxoglutarate + Enzyme N6-(lipoyl)lysine => [Dihydrolipoyllysine-residue succinyltransferase] S-succinyldihydrolipoyllysine. 2-Oxoglutarate + Thiamin diphosphate <=> 3-Carboxy-1-hydroxypropyl-ThPP + CO2 (R00621, EC 1.2.4.2). Catalysed by 2-oxoglutarate dehydrogenase E1 component: NECAME_10818. Then: 3-Carboxy-1-hydroxypropyl-ThPP + Enzyme N6-(lipoyl)lysine <=> [Dihydrolipoyllysine-residue succinyltransferase] S-succinyldihydrolipoyllysine + Thiamin diphosphate (R03316, EC 1.2.4.2). Catalysed by 2-oxoglutarate dehydrogenase E1 component: NECAME_10818. Alternatively: 2-Oxoglutarate + Enzyme N6-(lipoyl)lysine <=> [Dihydrolipoyllysine-residue succinyltransferase] S-succinyldihydrolipoyllysine + CO2 (R01700, EC 1.2.4.2). Catalysed by 2-oxoglutarate dehydrogenase E1 component: NECAME_10818.
5. [Dihydrolipoyllysine-residue succinyltransferase] S-succinyldihydrolipoyllysine <=> Succinyl-CoA + Enzyme N6-(dihydrolipoyl)lysine. Succinyl-CoA + Enzyme N6-(dihydrolipoyl)lysine <=> CoA + [Dihydrolipoyllysine-residue succinyltransferase] S-succinyldihydrolipoyllysine (R02570, EC 2.3.1.61). Catalysed by 2-oxoglutarate dehydrogenase E2 component (dihydrolipoamide succinyltransferase): NECAME_14975.
6. Enzyme N6-(dihydrolipoyl)lysine <=> Enzyme N6-(lipoyl)lysine. Reaction R07618. No gene is listed for this step.
7. Succinyl-CoA <=> Succinate. GTP + Succinate + CoA <=> GDP + Orthophosphate + Succinyl-CoA (R00432, EC 6.2.1.4). Catalysed by succinyl-CoA synthetase alpha subunit: NECAME_03179; succinyl-CoA synthetase beta subunit: NECAME_06144. Alternatively: ITP + Succinate + CoA <=> IDP + Orthophosphate + Succinyl-CoA (R00727, EC 6.2.1.4). Catalysed by succinyl-CoA synthetase alpha subunit: NECAME_03179; succinyl-CoA synthetase beta subunit: NECAME_06144.
8. Succinate <=> Fumarate. Quinone + Succinate <=> Hydroquinone + Fumarate (R02164, EC 1.3.5.1). Catalysed by succinate dehydrogenase (ubiquinone) flavoprotein subunit: NECAME_08390; succinate dehydrogenase (ubiquinone) iron-sulfur subunit: NECAME_12689, NECAME_13188; succinate dehydrogenase (ubiquinone) cytochrome b560 subunit: NECAME_17453; succinate dehydrogenase (ubiquinone) membrane anchor subunit: NECAME_19506, NECAME_19556.
9. Fumarate <=> (S)-Malate. (S)-Malate <=> Fumarate + H2O (R01082, EC 4.2.1.2). Catalysed by fumarate hydratase, class II: NECAME_02579.
10. (S)-Malate <=> Oxaloacetate. (S)-Malate + NAD+ <=> Oxaloacetate + NADH + H+ (R00342, EC 1.1.1.37). Catalysed by malate dehydrogenase: NECAME_00374; malate dehydrogenase: NECAME_17474.

## Further reactions
  Acetyl-CoA + Oxaloacetate <=> Citrate. ATP + Citrate + CoA <=> ADP + Orthophosphate + Acetyl-CoA + Oxaloacetate (R00352, EC 2.3.3.8). Catalysed by ATP citrate (pro-S)-lyase: NECAME_17092.
  Oxaloacetate => Phosphoenolpyruvate. GTP + Oxaloacetate <=> GDP + Phosphoenolpyruvate + CO2 (R00431, EC 4.1.1.32). Catalysed by phosphoenolpyruvate carboxykinase (GTP): NECAME_11803, NECAME_13189.
  Oxaloacetate => Phosphoenolpyruvate. ITP + Oxaloacetate <=> IDP + Phosphoenolpyruvate + CO2 (R00726, EC 4.1.1.32). Catalysed by phosphoenolpyruvate carboxykinase (GTP): NECAME_11803, NECAME_13189.
  Pyruvate => Oxaloacetate. ATP + Pyruvate + HCO3- <=> ADP + Orthophosphate + Oxaloacetate (R00344, EC 6.4.1.1). Catalysed by pyruvate carboxylase: NECAME_06838.

## Compounds on the reference map, across all species
Pyruvate; Acetyl-CoA; 2-Oxoglutarate; Oxaloacetate; Succinate; Thiamin diphosphate; Phosphoenolpyruvate; Succinyl-CoA; Fumarate; (S)-Malate; Citrate; Isocitrate; cis-Aconitate; 2-(alpha-Hydroxyethyl)thiamine diphosphate; Oxalosuccinate; 3-Carboxy-1-hydroxypropyl-ThPP; Enzyme N6-(lipoyl)lysine; Enzyme N6-(dihydrolipoyl)lysine; [Dihydrolipoyllysine-residue succinyltransferase] S-succinyldihydrolipoyllysine; [Dihydrolipoyllysine-residue acetyltransferase] S-acetyldihydrolipoyllysine

## Modules complete in this genome
  Citrate cycle, first carbon oxidation, oxaloacetate => 2-oxoglutarate (M00010)
  Gluconeogenesis, oxaloacetate => fructose-6P (M00003)
  Pyruvate oxidation, pyruvate => acetyl-CoA (M00307)

## Related pathways
  Glycolysis / Gluconeogenesis; Ascorbate and aldarate metabolism; Fatty acid biosynthesis; Fatty acid elongation; Fatty acid degradation; Oxidative phosphorylation; Arginine biosynthesis; Alanine, aspartate and glutamate metabolism; Valine, leucine and isoleucine degradation; Tyrosine metabolism; D-Amino acid metabolism; Glyoxylate and dicarboxylate metabolism
